Hematopoietic cell lineage - Hyaena hyaena (striped hyena)
KEGG pathway hhv04640
Organism: Hyaena hyaena (striped hyena) (Eukaryotes > Animals > Mammals > Carnivora)
The steps and any description are KEGG's general ones. This genome's genes are matched to them by orthology.
Class: Organismal Systems > Immune system

Blood-cell development progresses from a hematopoietic stem cell (HSC), which can undergo either self-renewal or differentiation into a multilineage committed progenitor cell: a common lymphoid progenitor (CLP) or a common myeloid progenitor (CMP). A CLP gives rise to the lymphoid lineage of white blood cells or leukocytes-the natural killer (NK) cells and the T and B lymphocytes. A CMP gives rise to the myeloid lineage, which comprises the rest of the leukocytes, the erythrocytes (red blood cells), and the megakaryocytes that produce platelets important in blood clotting. Cells undergoing these differentiation process express a stage- and lineage-specific set of surface markers. Therefore cellular stages are identified by the specific expression patterns of these genes.

Genes
DNTT (120230554): DNA nucleotidylexotransferase isoform X1 [K00977; EC 2.7.7.31]
CD38 (120237985): ADP-ribosyl cyclase/cyclic ADP-ribose hydrolase 1 [K01242; EC 3.2.2.6, 2.4.99.20]
MME (120234280): neprilysin [K01389; EC 3.4.24.11]
TNF (120221913): tumor necrosis factor [K03156]
CD55 (120230482): complement decay-accelerating factor isoform X1 [K04006]
CD59 (120232554): CD59 glycoprotein isoform X1 [K04008]
120230486: complement receptor type 1-like [K04011]
CR2 (120230487): complement receptor type 2 [K04012]
IL1A (120231610): interleukin-1 alpha [K04383]
IL1R1 (120245902): interleukin-1 receptor type 1 isoform X1 [K04386]
IL1R2 (120245901): interleukin-1 receptor type 2 isoform X1 [K04387]
CD14 (120245610): monocyte differentiation antigen CD14 [K04391]
IL1B (120231517): interleukin-1 beta [K04519]
IL3RA (120240554): interleukin-3 receptor subunit alpha isoform X1 [K04737]
IL6R (120221504): interleukin-6 receptor subunit alpha [K05055]
IL11RA (120241734): interleukin-11 receptor subunit alpha isoform X1 [K05056]
CSF3R (120244920): granulocyte colony-stimulating factor receptor isoform X1 [K05061]
120240549: granulocyte-macrophage colony-stimulating factor receptor alpha [K05066]
120240562: granulocyte-macrophage colony-stimulating factor receptor alpha [K05066]
IL5RA (120237117): interleukin-5 receptor subunit alpha [K05067]
IL2RA (120237209): interleukin-2 receptor subunit alpha [K05068]
IL4R (120249049): interleukin-4 receptor subunit alpha isoform X1 [K05071]
IL7R (120242483): interleukin-7 receptor subunit alpha [K05072]
IL9R (120225182): interleukin-9 receptor [K05073]
EPOR (120244462): erythropoietin receptor [K05079]
CSF1R (120236560): macrophage colony-stimulating factor 1 receptor [K05090; EC 2.7.10.1]
KIT (120222581): mast/stem cell growth factor receptor Kit isoform X1 [K05091; EC 2.7.10.1]
FLT3 (120247007): receptor-type tyrosine-protein kinase FLT3 [K05092; EC 2.7.10.1]
IL6 (120236228): interleukin-6 isoform X1 [K05405]
IL11 (120239674): interleukin-11 [K05417]
CSF3 (120229088): granulocyte colony-stimulating factor [K05423]
CSF2 (120245487): granulocyte-macrophage colony-stimulating factor [K05427]
IL5 (120245481): interleukin-5 [K05428]
IL4 (120223325): interleukin-4 [K05430]
IL7 (120223141): interleukin-7 [K05431]
EPO (120223657): erythropoietin isoform X1 [K05437]
CSF1 (120244521): macrophage colony-stimulating factor 1 isoform X1 [K05453]
FLT3LG (120244135): fms-related tyrosine kinase 3 ligand isoform X1 [K05454]
KITLG (120237065): kit ligand isoform X1 [K05461]
CD44 (120232548): CD44 antigen isoform X1 [K06256]
CD36 (120245416): platelet glycoprotein 4 [K06259]
GP5 (120230688): platelet glycoprotein V [K06260]
120246860: platelet glycoprotein Ib alpha chain [K06261]
GP1BB (120238839): platelet glycoprotein Ib beta chain [K06262]
GP9 (120242703): platelet glycoprotein IX [K06263]
120221200: T-cell surface glycoprotein CD1e, membrane-associated-like [K06448]
CD2 (120238784): T-cell surface antigen CD2 isoform X1 [K06449]
CD3D (120229959): T-cell surface glycoprotein CD3 delta chain [K06450]
CD3E (120229941): T-cell surface glycoprotein CD3 epsilon chain [K06451]
CD3G (120229957): T-cell surface glycoprotein CD3 gamma chain [K06452]
CD4 (120220463): T-cell surface glycoprotein CD4 [K06454]
CD5 (120246147): T-cell surface glycoprotein CD5 [K06455]
CD7 (120228232): T-cell surface glycoprotein CD7 [K06457]
CD8A (120245556): T-cell surface glycoprotein CD8 alpha chain isoform X1 [K06458]
CD8B (120245545): T-cell surface glycoprotein CD8 beta chain isoform X1 [K06459]
CD9 (120221156): CD9 antigen [K06460]
ITGAM (120242238): integrin alpha-M [K06461]
CD19 (120242187): B-lymphocyte antigen CD19 [K06465]
120246165: B-lymphocyte antigen CD20 [K06466]
CD22 (120243493): B-cell receptor CD22 isoform X1 [K06467]
FCER2 (120244861): low affinity immunoglobulin epsilon Fc receptor isoform X1 [K06468]
120241645: CD33 antigen [K06473]
CD33 (120243626): CD33 antigen [K06473]
CD34 (120230507): CD34 antigen [K06474]
CD37 (120241604): leukocyte antigen CD37 isoform X1 [K06475]
ITGA2B (120222277): integrin alpha-IIb [K06476]
ITGA1 (120248041): integrin alpha-1 [K06480]
ITGA2 (120248043): integrin alpha-2 isoform X1 [K06481]
ITGA3 (120229011): integrin alpha-3 isoform X1 [K06482]
ITGA4 (120236690): integrin alpha-4 [K06483]
ITGA5 (120220031): integrin alpha-5 [K06484]
ITGA6 (120236401): integrin alpha-6 isoform X1 [K06485]
ITGB3 (120244266): integrin beta-3 isoform X1 [K06493]
FCGR1A (120241244): high affinity immunoglobulin gamma Fc receptor I [K06498]
TFRC (120244375): transferrin receptor protein 1 [K06503]
GYPA (120242436): glycophorin A [K06575]
120238142: HLA class II histocompatibility antigen, DO beta chain isoform X1 [K06752]
120238167: DLA class II histocompatibility antigen, DR-1 beta chain-like [K06752]
120238168: DLA class II histocompatibility antigen, DR-1 beta chain-like [K06752]
120238173: HLA class II histocompatibility antigen, DP beta 1 chain [K06752]
120238174: LOW QUALITY PROTEIN: HLA class II histocompatibility antigen, DR alpha chain-like [K06752]
120238191: LOW QUALITY PROTEIN: HLA class II histocompatibility antigen, DQ alpha 2 chain-like [K06752]
120238197: HLA class II histocompatibility antigen, DO alpha chain [K06752]
120238202: HLA class II histocompatibility antigen, DM beta chain [K06752]
120238203: HLA class II histocompatibility antigen, DM alpha chain [K06752]
120238214: HLA class II histocompatibility antigen, DR alpha chain [K06752]
120238217: SLA class II histocompatibility antigen, DQ haplotype C beta chain [K06752]
THPO (120238130): thrombopoietin isoform X1 [K06854]
ANPEP (120220371): aminopeptidase N [K11140; EC 3.4.11.2]
